Folate transport and metabolism - Equus przewalskii (Przewalski's horse)
KEGG pathway epz04981
Organism: Equus przewalskii (Przewalski's horse) (Eukaryotes > Animals > Mammals > Perissodactyla)
The steps and any description are KEGG's general ones. This genome's genes are matched to them by orthology.
Class: Organismal Systems > Digestive system

[Genes]
DHFR (103549606): dihydrofolate reductase [K00287; EC 1.5.1.3]
103562369: dihydrofolate reductase-like [K00287; EC 1.5.1.3]
MTHFD1 (103559580): methylenetetrahydrofolate dehydrogenase, cyclohydrolase and formyltetrahydrofolate synthetase 1 [K00288; EC 1.5.1.5, 3.5.4.9, 6.3.4.3]
BHMT (103548663): betaine--homocysteine S-methyltransferase [K00544; EC 2.1.1.5]
BHMT2 (103548669): betaine--homocysteine S-methyltransferase 2 [K00547; EC 2.1.1.10]
MTR (103556679): 5-methyltetrahydrofolate-homocysteine methyltransferase [K00548; EC 2.1.1.13]
TYMS (103560957): thymidylate synthetase [K00560; EC 2.1.1.45]
SHMT1 (103559087): serine hydroxymethyltransferase 1 [K00600; EC 2.1.2.1]
SHMT2 (103559794): serine hydroxymethyltransferase 2 [K00600; EC 2.1.2.1]
FPGS (103544560): folylpolyglutamate synthase [K01930; EC 6.3.2.17]
MTHFS (103564142): methenyltetrahydrofolate synthetase [K01934; EC 6.3.3.2]
SLCO1B3 (103560769): solute carrier organic anion transporter family member 1B3 [K05043]
ABCC1 (103542517): ATP binding cassette subfamily [K05665; EC 7.6.2.3]
ABCC2 (103563172): ATP binding cassette subfamily [K05666]
ABCC3 (103549556): ATP binding cassette subfamily [K05667]
ABCC5 (103554754): ATP binding cassette subfamily [K05668]
ABCC4 (103567330): ATP binding cassette subfamily [K05673]
ABCG2 (103553207): ATP binding cassette subfamily G member 2 (Junior blood group) [K05681]
103568023: solute carrier family 22 member 6 [K08203]
SLC22A6 (103568025): solute carrier family 22 member 6 [K08203]
SLC22A8 (103568026): solute carrier family 22 member 8 [K08205]
FOLR2 (103549327): folate receptor beta [K13649]
FOLR1 (103549329): folate receptor 1 [K13649]
103549331: folate receptor gamma-like [K13649]
103554973: folate receptor alpha-like [K13649]
SLCO2B1 (103554850): solute carrier organic anion transporter family member 2B1 [K14352]
FOLH1 (103547857): folate hydrolase 1B [K14592; EC 3.4.17.21]
SLC19A1 (103566397): solute carrier family 19 member 1 [K14609]
SLC46A1 (103555942): solute carrier family 46 member 1 [K14613]
MTHFR (103552183): methylenetetrahydrofolate reductase [K25004; EC 1.5.1.53]
